AGORA2 Campylobacter hominis ATCC BAA 381: Arginine and proline metabolism
Organism: Campylobacter hominis ATCC BAA 381
16 reactions and 12 genes.

reaction | equation | compartment | EC | gene rule | PMID
5DOAN: 5-deoxyadenosine nuclosidase | 5-Deoxyadenosine + H2O → 5-deoxyribose + Adenine | cytosol | - | - | -
ACGK: acetylglutamate kinase | N-acetyl-L-glutamate(2-) + ATP → N-acetyl-L-gamma-glutamyl phosphate(3-) + ADP | cytosol | 2.7.2.8 | 360107.7.744_19_1.peg | -
ACOCT: N-acetylornithine carbamoyltransferase | N(2)-acetyl-L-ornithine + Carbamoyl phosphate → N-Acetyl-L-citrulline + phosphate | cytosol | 2.1.3.9 | 6666666.58932.peg.1661 | -
ACOTA: acetylornithine transaminase | N(2)-acetyl-L-ornithine + 2-Oxoglutarate ⇌ 2-acetamido-5-oxopentanoate + L-glutamate | cytosol | 2.6.1.11 | 360107.7.1262_7.peg | -
GLU5K: glutamate 5-kinase | ATP + L-glutamate → ADP + L-Glutamate 5-phosphate | cytosol | 2.7.2.11 | 360107.7.653.peg | -
G5SDr: Glutamate-5-semialdehyde dehydrogenase, reversible | L-Glutamate 5-phosphate + H+ + NADPH ⇌ L-Glutamate 5-semialdehyde + NADP+ + phosphate | cytosol | 1.2.1.41 | 360107.7.1272.peg | -
AMID: amidase | 4-Guanidinobutanamide + H2O → 4-Guanidinobutanoate + Ammonium | cytosol | 3.5.1.4 | 6666666.58932.peg.1758 or 6666666.58932.peg.1118 | -
AMID2: amidase | H2O + 2-Phenylacetamide → Ammonium + phenylacetate | cytosol | 3.5.1.4 | 6666666.58932.peg.1758 or 6666666.58932.peg.1118 | -
AMID4: amidase | Acetamide + H2O → Acetate + Ammonium | cytosol | 3.5.1.4 | 6666666.58932.peg.1758 or 6666666.58932.peg.1118 | -
AMID5: amidase | Acrylamide + H2O → acrylate + Ammonium | cytosol | 3.5.1.4 | 6666666.58932.peg.1758 or 6666666.58932.peg.1118 | -
ARGDC: arginine decarboxylase | L-arginine + H+ → agmatinium(2+) + CO2 | cytosol | 4.1.1.19 | 6666666.58932.peg.921 | -
AGMD: Agmantine deiminase | agmatinium(2+) + H2O → N-Carbamoylputrescine + Ammonium | cytosol | 3.5.3.12 | 6666666.58932.peg.837 | -
NCPTRCA: N-Carbamoylputrescine amidase | H2O + 2 H+ + N-Carbamoylputrescine → CO2 + Ammonium + Putrescine | cytosol | 3.5.1.53 | 6666666.58932.peg.1118 | -
EHGLAT: L-Erythro-4-Hydroxyglutamate:2-Oxoglutarate Aminotransferase | 2-Oxoglutarate + erythro-4-hydroxy-L-glutamate(1-) → 4-hydroxy-2-oxoglutarate(2-) + L-glutamate | cytosol | 2.6.1.1 | 6666666.58932.peg.220 or 6666666.58932.peg.923 | -
P5CRyr: L-ProlineNADP+ 5-oxidoreductase | NADP+ + L-proline ⇌ 1-Pyrroline-5-carboxylate + 2 H+ + NADPH | cytosol | 1.5.1.2 | 6666666.58932.peg.552 | -
PRO1x: L-ProlineNAD+ 5-Oxidoreductase | NAD+ + L-proline → 1-Pyrroline-5-carboxylate + 2 H+ + NADH | cytosol | 1.5.1.2, 1.5.99.8 | 6666666.58932.peg.552 | -

Genes: 360107.7.744_19_1.peg, 6666666.58932.peg.1661, 360107.7.1262_7.peg, 6666666.58932.peg.837, 6666666.58932.peg.1758, 6666666.58932.peg.1118, 6666666.58932.peg.921, 6666666.58932.peg.220, 6666666.58932.peg.923, 360107.7.1272.peg, 360107.7.653.peg, 6666666.58932.peg.552